Basilicata-Akhtar syndrome
Mus musculus, Rat Genome Database disease ontology annotations

A syndromic X-linked intellectual disability characterized by global developmental delay apparent from infancy, feeding difficulties, hypotonia, and poor or absent speech that has material basis in hemizygous or heterozygous mutation in the MSL3 gene on chromosome Xp22.2.

Identifier: DOID:0111838
Synonyms: INTELLECTUAL DEVELOPMENTAL DISORDER, X-LINKED, SYNDROMIC, 36; MRXS36; MRXSBA; MSL3-RELATED CONDITION; syndromic X-linked mental retardation 36; syndromic X-linked mental retardation, Basilicata-Akhtar type
Parent terms: is a syndromic X-linked intellectual disability
Evidence codes: ISO sequence orthology

Genes annotated directly (1):
- Msl3 (MSL complex subunit 3): ISO from OMIM; ISO from ClinVar PMID:25741868
